Pathway: Cholinergic synapse - Mandrillus leucophaeus (drill)
KEGG pathway mleu04725
Organism: Mandrillus leucophaeus (drill) (Eukaryotes > Animals > Mammals > Primates)
Derived from the reference map by orthology, which does not show that the pathway is active here.
Class: Organismal Systems > Nervous system

Acetylcholine (ACh) is a neurotransmitter widely distributed in the central (and also peripheral, autonomic and enteric) nervous system (CNS). In the CNS, ACh facilitates many functions, such as learning, memory, attention and motor control. When released in the synaptic cleft, ACh binds to two distinct types of receptors: Ionotropic nicotinic acetylcholine receptors (nAChR) and metabotropic muscarinic acetylcholine receptors (mAChRs). The activation of nAChR by ACh leads to the rapid influx of Na+ and Ca2+ and subsequent cellular depolarization. Activation of mAChRs is relatively slow (milliseconds to seconds) and, depending on the subtypes present (M1-M5), they directly alter cellular homeostasis of phospholipase C, inositol trisphosphate, cAMP, and free calcium. In the cleft, ACh may also be hydrolyzed by acetylcholinesterase (AChE) into choline and acetate. The choline derived from ACh hydrolysis is recovered by a presynaptic high-affinity choline transporter (CHT).

## Interactions and regulation (reference wiring, genes placed by orthology)
- Calcium cation activates PRKCA/PRKCB/PRKCG.
- Acetylcholine activates CHRM2, CHRM4, CHRNA7, CHRM1/CHRM3/CHRM5, CHRM5, CHRM3, CHRM1 and CHRNA7 group (CHRNA7, CHRNA4, CHRNB2, CHRNA3, CHRNB4, CHRNA6).
- CHRM2 activates GNAI3 group (GNAI3, GNAI1, GNAI2, GNAO1, GNB1, GNB2, GNB3, GNB4, GNB5, GNG2, GNG3, GNG12, GNGT1, GNGT2, 105550079 [GNG12]).
- GNAI3 group inhibits CACNA1A/CACNA1B.
- CHRM4 activates GNAI3 group.
- CHRM1 activates GNAQ/GNA11.
- GNAQ/GNA11 activates PLCB2 group (PLCB2, PLCB3, PLCB1, PLCB4).
- PLCB2 group activates D-myo-Inositol 1,4,5-trisphosphate and Diacylglycerol.
- Diacylglycerol activates PRKCA/PRKCB/PRKCG.
- D-myo-Inositol 1,4,5-trisphosphate activates ITPR1/ITPR2/ITPR3.
- CHRM3 activates GNAQ/GNA11.
- CHRM5 activates GNAQ/GNA11.
- GNAI3 group activates KCNJ3/105542557 [KCNJ6] and PIK3CG/PIK3R6/PIK3R5.
- GNAI3 group inhibits ADCY2 group (ADCY2, ADCY3, ADCY4, ADCY5, ADCY6, ADCY7, ADCY8, ADCY9, 105541972 [ADCY1]).
- PIK3CG/PIK3R6/PIK3R5 indirectly activates HRAS/KRAS/NRAS.
- HRAS/KRAS/NRAS indirectly activates MAP2K1.
- MAP2K1 activates MAPK3/MAPK1 by phosphorylation.
- MAPK3/MAPK1 activates FOS.
- ADCY2 group activates 3',5'-Cyclic AMP.
- 3',5'-Cyclic AMP activates PRKACG/PRKACB/PRKACA.
- PRKACG/PRKACB/PRKACA activates Sodium cation/Calcium cation.
- PRKACG/PRKACB/PRKACA activates ADCY2 group.
- PRKACG/PRKACB/PRKACA indirectly activates MAPK3/MAPK1.
- Sodium cation/Calcium cation activates CAMK2B group (CAMK2B, CAMK2A, CAMK2G, CAMK2D, CAMK4) and FYN.
- FYN activates PIK3CA group (PIK3CA, PIK3CD, PIK3CB, PIK3R3, PIK3R1, PIK3R2).
- PIK3CA group activates AKT3/AKT1/AKT2 by phosphorylation.
- AKT3/AKT1/AKT2 activates BCL2.
- CAMK2B group indirectly activates MAPK3/MAPK1.
- MAPK3/MAPK1 indirectly activates CREB1 group (CREB1, ATF4, CREB3L3, CREB3, CREB3L2, CREB3L4, CREB3L1, CREB5).
- CHRNA7 group activates JAK2.
- JAK2 activates PIK3CA group.

## Genes
- CHAT (105547378): choline O-acetyltransferase [K00623; EC 2.3.1.6]
- PIK3CA (105539923): phosphatidylinositol 4,5-bisphosphate 3-kinase catalytic subunit alpha isoform [K00922; EC 2.7.1.153]
- PIK3CD (105549588): phosphatidylinositol 4,5-bisphosphate 3-kinase catalytic subunit delta isoform [K00922; EC 2.7.1.153]
- PIK3CB (105552763): phosphatidylinositol 4,5-bisphosphate 3-kinase catalytic subunit beta isoform [K00922; EC 2.7.1.153]
- ACHE (105543662): acetylcholinesterase [K01049; EC 3.1.1.7]
- BCL2 (105535165): apoptosis regulator Bcl-2 isoform X1 [K02161]
- PIK3R3 (105531763): phosphatidylinositol 3-kinase regulatory subunit gamma isoform X1 [K02649]
- PIK3R1 (105543389): phosphatidylinositol 3-kinase regulatory subunit alpha isoform X1 [K02649]
- PIK3R2 (105547376): phosphatidylinositol 3-kinase regulatory subunit beta [K02649]
- PRKCA (105548239): protein kinase C alpha type [K02677; EC 2.7.11.13]
- HRAS (105549333): GTPase HRas isoform X1 [K02833]
- CHRM1 (105549065): muscarinic acetylcholine receptor M1 [K04129]
- CHRM2 (105550540): muscarinic acetylcholine receptor M2 [K04130]
- CHRM3 (105550145): muscarinic acetylcholine receptor M3 [K04131]
- CHRM4 (105554800): muscarinic acetylcholine receptor M4 [K04132]
- CHRM5 (105546019): muscarinic acetylcholine receptor M5 [K04133]
- CACNA1A (105550082): LOW QUALITY PROTEIN: voltage-dependent P/Q-type calcium channel subunit alpha-1A [K04344]
- PRKACG (105532068): cAMP-dependent protein kinase catalytic subunit gamma [K04345; EC 2.7.11.11]
- PRKACB (105538055): cAMP-dependent protein kinase catalytic subunit beta isoform X1 [K04345; EC 2.7.11.11]
- PRKACA (105540992): cAMP-dependent protein kinase catalytic subunit alpha isoform X1 [K04345; EC 2.7.11.11]
- 105550079: guanine nucleotide-binding protein G(I)/G(S)/G(O) subunit gamma-7-like [K04347]
- GNG12 (105550105): guanine nucleotide-binding protein G(I)/G(S)/G(O) subunit gamma-12 [K04347]
- MAP2K1 (105530797): dual specificity mitogen-activated protein kinase kinase 1 [K04368; EC 2.7.12.2]
- MAPK3 (105541405): mitogen-activated protein kinase 3 isoform X1 [K04371; EC 2.7.11.24]
- MAPK1 (105544764): mitogen-activated protein kinase 1 [K04371; EC 2.7.11.24]
- ATF4 (105538852): cyclic AMP-dependent transcription factor ATF-4 isoform X1 [K04374]
- FOS (105540805): proto-oncogene c-Fos isoform X1 [K04379]
- JAK2 (105545438): tyrosine-protein kinase JAK2 isoform X1 [K04447; EC 2.7.10.2]
- AKT3 (105540494): RAC-gamma serine/threonine-protein kinase isoform X1 [K04456; EC 2.7.11.1]
- AKT1 (105541755): RAC-alpha serine/threonine-protein kinase [K04456; EC 2.7.11.1]
- AKT2 (105542359): RAC-beta serine/threonine-protein kinase [K04456; EC 2.7.11.1]
- CAMK2B (105541945): calcium/calmodulin-dependent protein kinase type II subunit beta [K04515; EC 2.7.11.17]
- CAMK2A (105543432): calcium/calmodulin-dependent protein kinase type II subunit alpha isoform X1 [K04515; EC 2.7.11.17]
- CAMK2G (105547509): calcium/calmodulin-dependent protein kinase type II subunit gamma [K04515; EC 2.7.11.17]
- CAMK2D (105551865): calcium/calmodulin-dependent protein kinase type II subunit delta [K04515; EC 2.7.11.17]
- GNAO1 (105533439): guanine nucleotide-binding protein G(o) subunit alpha isoform X1 [K04534]
- GNB1 (105544663): guanine nucleotide-binding protein G(I)/G(S)/G(T) subunit beta-1 isoform X1 [K04536]
- GNB2 (105543670): guanine nucleotide-binding protein G(I)/G(S)/G(T) subunit beta-2 [K04537]
- GNB4 (105539926): guanine nucleotide-binding protein subunit beta-4 [K04538]
- GNB5 (105544043): LOW QUALITY PROTEIN: guanine nucleotide-binding protein subunit beta-5 [K04539]
- GNG3 (105549051): guanine nucleotide-binding protein G(I)/G(S)/G(O) subunit gamma-3 [K04540]
- GNGT1 (105535557): guanine nucleotide-binding protein G(T) subunit gamma-T1 [K04548]
- GNGT2 (105553288): guanine nucleotide-binding protein G(I)/G(S)/G(O) subunit gamma-T2 [K04549]
- GNAI3 (105530947): guanine nucleotide-binding protein G(k) subunit alpha [K04630]
- GNAI1 (105543912): guanine nucleotide-binding protein G(i) subunit alpha-1 [K04630]
- GNAI2 (105548989): guanine nucleotide-binding protein G(i) subunit alpha-2 isoform X1 [K04630]
- GNAQ (105542500): guanine nucleotide-binding protein G(q) subunit alpha [K04634]
- GNA11 (105530008): guanine nucleotide-binding protein subunit alpha-11 [K04635]
- CHRNA3 (105541611): nicotinic acetylcholine receptor alpha-3 [K04805]
- CHRNA4 (105548385): nicotinic acetylcholine receptor alpha-4 [K04806]
- CHRNA6 (105554533): nicotinic acetylcholine receptor alpha-6 [K04808]
- CHRNA7 (105554214): nicotinic acetylcholine receptor alpha-7 [K04809]
- CHRNB2 (105544818): nicotinic acetylcholine receptor beta-2 [K04813]
- CHRNB4 (105541625): nicotinic acetylcholine receptor beta-4 [K04815]
- CACNA1B (105543338): voltage-dependent N-type calcium channel subunit alpha-1B [K04849]
- CACNA1C (105529889): voltage-dependent L-type calcium channel subunit alpha-1C isoform X1 [K04850]
- CACNA1D (105543978): voltage-dependent L-type calcium channel subunit alpha-1D isoform X1 [K04851]
- CACNA1F (105547696): voltage-dependent L-type calcium channel subunit alpha-1F [K04853]
- CACNA1S (105547155): voltage-dependent L-type calcium channel subunit alpha-1S [K04857]
- KCNQ1 (105545316): potassium voltage-gated channel KQT-like subfamily member 1 [K04926]
- KCNQ2 (105548419): potassium voltage-gated channel KQT-like subfamily member 2 [K04927]
- KCNQ3 (105537493): potassium voltage-gated channel KQT-like subfamily member 3 [K04928]
- KCNQ4 (105537935): potassium voltage-gated channel KQT-like subfamily member 4 [K04929]
- KCNQ5 (105544545): potassium voltage-gated channel KQT-like subfamily member 5 [K04930]
- ITPR1 (105528641): inositol 1,4,5-trisphosphate receptor type 1 [K04958]
- ITPR2 (105555461): inositol 1,4,5-trisphosphate receptor type 2 [K04959]
- ITPR3 (105544182): inositol 1,4,5-trisphosphate receptor type 3 isoform X1 [K04960]
- KCNJ2 (105547535): potassium inwardly-rectifying channel subfamily J member 2 [K04996]
- KCNJ3 (105548107): G protein-activated inward rectifier potassium channel 1 isoform X1 [K04997]
- 105542557: G protein-activated inward rectifier potassium channel 2 [K05000]
- KCNJ12 (105554626): potassium inwardly-rectifying channel subfamily J member 12/18 [K05005]
- KCNJ14 (105539187): potassium inwardly-rectifying channel subfamily J member 14 [K05007]
- FYN (105532442): tyrosine-protein kinase Fyn isoform X1 [K05703; EC 2.7.10.2]
- PLCB2 (105546224): 1-phosphatidylinositol 4,5-bisphosphate phosphodiesterase beta-2 [K05858; EC 3.1.4.11]
- PLCB3 (105549095): 1-phosphatidylinositol 4,5-bisphosphate phosphodiesterase beta-3 isoform X1 [K05858; EC 3.1.4.11]
- PLCB1 (105552818): 1-phosphatidylinositol 4,5-bisphosphate phosphodiesterase beta-1 [K05858; EC 3.1.4.11]
- PLCB4 (105553023): 1-phosphatidylinositol 4,5-bisphosphate phosphodiesterase beta-4 [K05858; EC 3.1.4.11]
- CAMK4 (105546263): calcium/calmodulin-dependent protein kinase type IV [K05869; EC 2.7.11.17]
- CREB1 (105549382): cyclic AMP-responsive element-binding protein 1 isoform X1 [K05870]
- GNB3 (105541805): guanine nucleotide-binding protein G(I)/G(S)/G(T) subunit beta-3 isoform X1 [K07825]
- GNG2 (105553607): guanine nucleotide-binding protein G(I)/G(S)/G(O) subunit gamma-2 isoform X1 [K07826]
- KRAS (105550009): GTPase KRas [K07827]
- NRAS (105554356): GTPase NRas isoform X1 [K07828]
- 105541972: uncharacterized protein LOC105541972 [K08041; EC 4.6.1.1]
- ADCY2 (105535662): adenylate cyclase type 2 [K08042; EC 4.6.1.1]
- ADCY3 (105534027): adenylate cyclase type 3 [K08043; EC 4.6.1.1]
- ADCY4 (105532738): adenylate cyclase type 4 [K08044; EC 4.6.1.1]
- ADCY5 (105533183): adenylate cyclase type 5 [K08045; EC 4.6.1.1]
- ADCY6 (105544918): adenylate cyclase type 6 isoform X1 [K08046; EC 4.6.1.1]
- ADCY7 (105545643): adenylate cyclase type 7 [K08047; EC 4.6.1.1]
- ADCY8 (105530895): adenylate cyclase type 8 isoform X1 [K08048; EC 4.6.1.1]
- ADCY9 (105541508): adenylate cyclase type 9 [K08049; EC 4.6.1.1]
- CREB5 (105533710): cyclic AMP-responsive element-binding protein 5 isoform X1 [K09047]
- CREB3L3 (105530028): LOW QUALITY PROTEIN: cyclic AMP-responsive element-binding protein 3-like protein 3 [K09048]
- CREB3 (105539715): cyclic AMP-responsive element-binding protein 3 [K09048]
- CREB3L2 (105550535): cyclic AMP-responsive element-binding protein 3-like protein 2 [K09048]
- CREB3L4 (105554054): cyclic AMP-responsive element-binding protein 3-like protein 4 [K09048]
- CREB3L1 (105554841): cyclic AMP-responsive element-binding protein 3-like protein 1 [K09048]
- SLC5A7 (105542952): solute carrier family 5 (high affinity choline transporter), member 7 [K14387]
- SLC18A3 (105547379): MFS transporter, DHA1 family, solute carrier family 18 (vesicular acetylcholine transporter), member A3 [K14636]
- PRKCB (105545146): protein kinase C beta type [K19662; EC 2.7.11.13]
- PRKCG (105539692): protein kinase C gamma type [K19663; EC 2.7.11.13]
- PIK3CG (105544111): phosphatidylinositol 4,5-bisphosphate 3-kinase catalytic subunit gamma isoform [K21289; EC 2.7.1.153]
- PIK3R6 (105534427): phosphoinositide 3-kinase regulatory subunit 6 isoform X1 [K21290]
- PIK3R5 (105534428): phosphoinositide 3-kinase regulatory subunit 5 [K21290]
